Regulon: BHLH95 targets
Species: Solanum lycopersicum
Database: PlantRegMap
Transcription factor gene: Solyc10g079050.1
Product: transcription factor bHLH95
Method: promoter motif matches that lie in conserved elements or pass the FunTFBS conservation filter

Targets with a functional binding site (FunTFBS) (27):
bmy3, nad9, Solyc00g010550.1, Solyc00g153980.1, Solyc02g030590.1, Solyc02g067610.1, Solyc02g069220.1, Solyc02g077230.2, Solyc02g093690.2, Solyc03g120160.1, Solyc04g005560.2, Solyc04g072430.1, Solyc05g045890.1, Solyc05g052820.2, Solyc05g053930.2, Solyc06g071790.2, Solyc06g072220.1, Solyc07g008230.1, Solyc09g007600.1, Solyc09g059360.1, Solyc10g005630.2, Solyc10g049200.1, Solyc10g049320.1, Solyc11g020700.1, Solyc12g038680.1,
Solyc12g043160.1, Solyc12g044570.1

Targets with a motif in a conserved element (185):
Solyc02g089930.2, CysEP, Solyc06g006050.1, Solyc06g072390.2, Solyc01g097680.2, Solyc03g007310.2, Solyc01g108160.2, Solyc12g006180.1, Solyc01g066680.2, Solyc05g018230.2, Solyc11g056270.1, NXD1, Solyc06g076470.2, Solyc06g030520.1, GLK1, Solyc06g061010.2, Solyc02g094540.2, Solyc07g008080.2, Solyc02g071740.2, Solyc08g080920.2, Solyc01g056400.1, Solyc06g072900.2, Solyc04g016150.1, Solyc06g050500.2, Solyc11g072490.1,
Solyc05g016050.1, Solyc08g069180.2, Solyc10g083900.1, Solyc01g103030.2, Solyc03g051650.1, Solyc02g067870.2, Solyc06g061250.1, Solyc10g009490.1, Solyc09g010460.2, AREB1, Solyc10g084770.1, Solyc12g094460.1, Solyc06g072400.1, Solyc02g079980.2, Solyc10g084290.1, Solyc02g094640.2, Solyc11g011520.1, Solyc05g009650.2, Solyc04g047750.2, Solyc06g050480.1, Solyc06g083400.1, IAA16, Solyc12g008990.1, Solyc09g050030.1, FKBP15-1,
Solyc11g068920.1, Solyc04g077690.2, Solyc04g014910.2, Solyc11g010230.1, Solyc02g093000.2, Solyc06g066460.2, ETR6, Solyc08g081750.2, Solyc06g008360.2, Solyc04g077010.2, Solyc04g005670.1, Solyc02g093880.2, Solyc04g007680.2, Solyc07g022820.2, Solyc04g016190.1, Solyc01g017510.1, Solyc05g009260.1, Solyc03g063800.1, Solyc08g006510.2, Pic1, Solyc11g068430.1, Solyc11g044830.1, Solyc07g066300.2, Solyc08g007210.2, Solyc10g006260.2,
Solyc10g079320.1, Solyc04g074140.2, SYR1, Solyc08g065150.1, Solyc04g017670.2, Solyc11g045150.1, Solyc11g030940.1, Solyc12g006920.1, Solyc09g066300.1, Solyc09g083120.2, Solyc03g026050.2, Solyc01g005130.2, Solyc12g008530.1, Solyc07g021170.1, Solyc04g072300.1, Solyc03g013100.1, Solyc12g056270.1, Solyc00g179640.1, Solyc11g072890.1, Solyc03g026360.1, ABCG23, Solyc03g117560.2, ALDH11A3a, Solyc01g010430.2, Solyc11g040050.1,
Solyc02g014170.2, Solyc07g008940.2, Solyc10g008870.2, Solyc11g039360.1, Solyc11g013240.1, Solyc06g065880.1, Solyc07g048060.1, Solyc09g065660.2, AML1, Solyc04g025040.1, Solyc02g068480.2, Solyc06g065120.1, Solyc02g021430.1, Solyc11g027790.1, Solyc04g005380.2, Solyc03g063080.1, Solyc05g005150.1, Solyc07g006160.2, Solyc10g018520.1, Solyc06g006070.1, Solyc05g045870.1, YABBY5a, Solyc05g008440.1, Solyc06g010240.1, Solyc08g061350.1,
Solyc06g082240.2, Solyc02g078500.2, Solyc01g067840.2, Solyc11g071840.1, Solyc03g119530.2, Solyc01g060140.2, Solyc11g071820.1, Solyc12g087830.1, Solyc09g074570.1, Solyc06g053590.2, Solyc02g078580.1, Solyc06g024360.1, Solyc03g013140.1, Solyc05g013030.1, Solyc07g066510.2, Solyc05g051850.2, Solyc01g079130.1, Solyc08g069190.1, Solyc00g020000.1, Solyc01g095730.2, Solyc07g062040.2, TGA5, Solyc05g015710.2, Solyc09g082100.2, Solyc04g005330.2,
Solyc10g006250.2, Solyc11g010100.1, Solyc01g088550.2, Solyc06g074560.1, Solyc03g116700.2, Solyc03g113010.1, ETR4, Solyc03g044100.2, Solyc04g007750.2, Solyc03g117680.2, Solyc10g052770.1, Solyc02g070050.2, Solyc03g063790.1, Solyc05g054780.1, Solyc12g096930.1, Solyc08g014030.1, Solyc03g115980.1, ERF-A2, Solyc06g053420.2, Solyc05g008670.2, Solyc12g043040.1, Solyc07g008290.2, Solyc02g078230.1, Solyc03g098030.2, Solyc02g083070.2,
Solyc06g054600.2, SPL-CNR, Solyc08g081330.2, Solyc05g009610.1, Solyc11g028170.1, Solyc04g007010.2, Solyc04g080500.2, Solyc05g023600.1, Solyc09g005910.2, Solyc03g007250.1
